MapMan bin: Photosynthesis > photophosphorylation > cytochrome b6/f complex > assembly > CCB cytochrome b6 maturation system (system IV) > assembly factor (CCB4)
Species: Panicum hallii
Database: MapMan bin assignment (PLAZA 5.0)
Identifier: 1.1.2.9.1.4
Parent bin: Photosynthesis > photophosphorylation > cytochrome b6/f complex > assembly > CCB cytochrome b6 maturation system (system IV)

Genes assigned to this bin (1):
- Pahal.7G317300
